L-phenylalanine biosynthesis in Mycolicibacterium tokaiense

Class: Amino-acid biosynthesis. Proteins placed by automatic annotation (unreviewed entries).

Sub-pathway: phenylpyruvate from prephenate
Step 1 of 1: prephenate dehydratase (EC 4.2.1.51). Genes: pheA (NCTC10821_03002, A0A378TFF3)
  prephenate + H(+) = 3-phenylpyruvate + CO2 + H2O [RHEA:21648]
